One subsystem of Gut microbiome atlas model msp_0526, a genome-scale metabolic model of unclassified Clostridiales 4 (metagenomic species pangenome msp_0526): 3 reactions.
The model file names no subsystems; reactions are grouped by the subsystem or pathway that their identifiers have in BiGG, VMH, KEGG or MetaCyc, so a group may be only a fragment of its pathway.

1. L-Fuculose-1-phosphate lactaldehyde-lyase, EC 4.1.2.17
   L-Fuculose1-phosphate <=> Glycerone-phosphate + L-Lactaldehyde  (cytosol)

2. D-Fructose 1-phosphate D-glyceraldehyde-3-phosphate-lyase, EC 4.1.2.13
   D-fructose-1-phosphate => Glycerone-phosphate + D-Glyceraldehyde  (cytosol)

3. GDP-L-fucose:NADP+ 4-oxidoreductase (3,5-epimerizing), EC 1.1.1.271
   NADPH + H+ + GDP-4-dehydro-D-rhamnose => NADP + GDP-L-fucose  (cytosol)

Subsystem: Fructose and mannose metabolism